Organism: Meiothermus ruber DSM 1279. Proteins placed by automatic annotation (unreviewed entries).

Sub-pathway: L-lysine from L-alpha-aminoadipate (Thermus route)
Step 2 of 5: [amino-group carrier protein]-L-2-aminoadipate 6-kinase (EC 2.7.2.17). Genes: lysZ (Mrub_2721, D3PNS4)
  [amino-group carrier protein]-C-terminal-N-(1,4-dicarboxybutan-1-yl)-L-glutamine + ATP = [amino-group carrier protein]-C-terminal-N-(1-carboxy-5-phosphooxy-5-oxopentan-1-yl)-L-glutamine + ADP [RHEA:41944]
Step 3 of 5: [amino-group carrier protein]-6-phospho-L-2-aminoadipate reductase (EC 1.2.1.103). Genes: lysY (Mrub_2723, D3PNS6)
  [amino-group carrier protein]-C-terminal-N-(1-carboxy-5-oxopentan-1-yl)-L-glutamine + phosphate + NADP(+) = [amino-group carrier protein]-C-terminal-N-(1-carboxy-5-phosphooxy-5-oxopentan-1-yl)-L-glutamine + NADPH + H(+) [RHEA:41948]
Step 5 of 5: [amino group carrier protein]-lysine hydrolase (EC 3.5.1.130). Genes: lysK (Mrub_0027, D3PKC7)
  [amino-group carrier protein]-C-terminal-gamma-(L-lysyl)-L-glutamate + H2O = [amino-group carrier protein]-C-terminal-L-glutamate + L-lysine [RHEA:48684]

Pathway: L-lysine biosynthesis via AAA pathway (amino-acid biosynthesis) in Meiothermus ruber DSM 1279.
